DNA replication - Deinococcus grandis
KEGG pathway dga03030
Organism: Deinococcus grandis (Prokaryotes > Bacteria > Deinococcota > Deinococcus)
Derived from the reference map by orthology, which does not show that the pathway is active here.
Class: Genetic Information Processing > Replication and repair

Genes:
DEGR_19870: DNA polymerase III subunit epsilon [K02342; EC 2.7.7.7]
DEGR_29320: hypothetical protein [K02337; EC 2.7.7.7]
DEGR_04460: hypothetical protein [K02343; EC 2.7.7.7]
DEGR_29180: DNA polymerase III [K02341; EC 2.7.7.7]
DEGR_16300: DNA polymerase III subunit delta [K02340; EC 2.7.7.7]
DEGR_00020: DNA polymerase III subunit beta [K02338; EC 2.7.7.7]
DEGR_04100: hypothetical protein [K02314; EC 5.6.2.3]
dnaG (DEGR_07460): DNA primase [K02316; EC 2.7.7.101]
ssb_1 (DEGR_00140): single-stranded DNA-binding protein [K03111]
ssb_2 (DEGR_39560): single-stranded DNA-binding protein [K03111]
rnhA (DEGR_08000): ribonuclease H [K03469; EC 3.1.26.4]
DEGR_11810: ribonuclease [K03470; EC 3.1.26.4]
polA (DEGR_12650): DNA polymerase I [K02335; EC 2.7.7.7]
ligA (DEGR_14940): DNA ligase [K01972; EC 6.5.1.2]
